Methylamine degradation in Parafrankia irregularis

Class: One-carbon metabolism. Proteins placed by automatic annotation (unreviewed entries).

Other members. Genes: Ga0074812_11519 (A0A0S4QTP2)
